Pathway: Biosynthesis of enediyne antibiotics - Nakamurella multipartita
KEGG pathway nml01059
Organism: Nakamurella multipartita (Prokaryotes > Bacteria > Actinomycetota > Nakamurella)
The steps and any description are KEGG's general ones. This genome's genes are matched to them by orthology.
Class: Metabolism > Metabolism of terpenoids and polyketides

Reactions:
(S)-beta-Tyrosyl-[pcp] => (S)-3-Chloro-beta-tyrosyl-[pcp]. (S)-beta-Tyrosyl-[pcp] + FADH2 + Cl- + Oxygen + H+ <=> (S)-3-Chloro-beta-tyrosyl-[pcp] + FAD + 2 H2O (R11368, EC 1.14.19.-). Catalysed by flavin reductase: Namu_5120.
(R)-2-Aza-beta-tyrosyl-[pcp] => (R)-2-Aza-3-chloro-beta-tyrosyl-[pcp]. (R)-2-Aza-beta-tyrosyl-[pcp] + FADH2 + Cl- + Oxygen + H+ <=> (R)-2-Aza-3-chloro-beta-tyrosyl-[pcp] + FAD + 2 H2O (R11393, EC 1.14.19.-). Catalysed by flavin reductase: Namu_5120.
